2-deoxy-D-ribose 1-phosphate degradation in Fervidobacterium gondwanense DSM 13020

Class: Carbohydrate degradation. Proteins placed by automatic annotation (unreviewed entries).

Sub-pathway: D-glyceraldehyde 3-phosphate and acetaldehyde from 2-deoxy-alpha-D-ribose 1-phosphate
Step 2 of 2: deoxyribose-phosphate aldolase (EC 4.1.2.4). Genes: deoC (SAMN02745226_00164, A0A1M7RTX6)
  2-deoxy-D-ribose 5-phosphate = D-glyceraldehyde 3-phosphate + acetaldehyde [RHEA:12821]
